SLC16A2
Organism: Rattus norvegicus (translated from human by orthology)
Evidence: text mining, prediction, high-throughput screens or automatic expansion of pathway diagrams; not curated as such by hand
Identifier: Q8K1P8
Protein name: Monocarboxylate transporter 8

Text-mined or predicted regulation:
1. A6K6J6 induces transcription of SLC16A2 [ExTRI; PMID 22535767]
2. Transcription factors without a cited paper, each regulates transcription of SLC16A2: A0A8I5ZMQ8, Foxa1, Foxp1, Gata3, Tfap2c [PAZAR, DoRothEA confidence D]; Esr1 [ARACNe-GTEx, PAZAR, DoRothEA confidence D]